A KEGG organism pathway
Organism: Dermochelys coriacea (leatherback sea turtle) (Eukaryotes > Animals > Reptiles > Testudines)
Genes are placed on KEGG's reference pathway by orthology. The organism may not use every step.

Reaction sequence 1
Step 1: L-Leucine <=> 4-Methyl-2-oxopentanoate. L-Leucine + 2-Oxoglutarate <=> 4-Methyl-2-oxopentanoate + L-Glutamate (R01090, EC 2.6.1.42). Catalysed by branched-chain amino acid aminotransferase: BCAT2 (119847141), BCAT1 (119855961).
Step 2: 4-Methyl-2-oxopentanoate + Enzyme N6-(lipoyl)lysine => [Dihydrolipoyllysine-residue (2-methylpropanoyl)transferase] S-(3-methylbutanoyl)dihydrolipoyllysine. 4-Methyl-2-oxopentanoate + Thiamin diphosphate <=> 3-Methyl-1-hydroxybutyl-ThPP + CO2 (R07601, EC 1.2.4.4). Catalysed by 2-oxoisovalerate dehydrogenase E1 component subunit alpha: BCKDHA (119847211); 2-oxoisovalerate dehydrogenase E1 component subunit beta: BCKDHB (119853743). Then: 3-Methyl-1-hydroxybutyl-ThPP + Enzyme N6-(lipoyl)lysine <=> [Dihydrolipoyllysine-residue (2-methylpropanoyl)transferase] S-(3-methylbutanoyl)dihydrolipoyllysine + Thiamin diphosphate (R07602, EC 1.2.4.4). Catalysed by 2-oxoisovalerate dehydrogenase E1 component subunit alpha: BCKDHA; 2-oxoisovalerate dehydrogenase E1 component subunit beta: BCKDHB.
Step 3: [Dihydrolipoyllysine-residue (2-methylpropanoyl)transferase] S-(3-methylbutanoyl)dihydrolipoyllysine => 3-Methylbutanoyl-CoA + Enzyme N6-(dihydrolipoyl)lysine. 3-Methylbutanoyl-CoA + Enzyme N6-(dihydrolipoyl)lysine <=> CoA + [Dihydrolipoyllysine-residue (2-methylpropanoyl)transferase] S-(3-methylbutanoyl)dihydrolipoyllysine (R04097, EC 2.3.1.168). Catalysed by 2-oxoisovalerate dehydrogenase E2 component (dihydrolipoyl transacylase): DBT (119860750).
Step 4: Enzyme N6-(dihydrolipoyl)lysine => Enzyme N6-(lipoyl)lysine. Enzyme N6-(dihydrolipoyl)lysine + NAD+ <=> Enzyme N6-(lipoyl)lysine + NADH + H+ (R07618, EC 1.8.1.4). Catalysed by dihydrolipoyl dehydrogenase: DLD (119850197).
Step 5: From the product of step 3: 3-Methylbutanoyl-CoA => 3-Methylcrotonyl-CoA. 3-Methylbutanoyl-CoA + FAD <=> 3-Methylcrotonyl-CoA + FADH2 (R04095, EC 1.3.8.4, 1.3.8.7). Catalysed by acyl-CoA dehydrogenase: ACADM (119860198); isovaleryl-CoA dehydrogenase: IVD (119857173).
Step 6: 3-Methylcrotonyl-CoA => 3-Methylglutaconyl-CoA. ATP + 3-Methylcrotonyl-CoA + HCO3- <=> ADP + Orthophosphate + 3-Methylglutaconyl-CoA (R04138, EC 6.4.1.4). Catalysed by 3-methylcrotonyl-CoA carboxylase alpha subunit: MCCC1 (119861591); 3-methylcrotonyl-CoA carboxylase beta subunit: MCCC2 (119855714), 119859825.
Step 7: 3-Methylglutaconyl-CoA <=> (S)-3-Hydroxy-3-methylglutaryl-CoA. (S)-3-Hydroxy-3-methylglutaryl-CoA <=> 3-Methylglutaconyl-CoA + H2O (R02085, EC 4.2.1.18). Catalysed by methylglutaconyl-CoA hydratase: AUH (119855665).
Step 8: (S)-3-Hydroxy-3-methylglutaryl-CoA => Acetoacetate. (S)-3-Hydroxy-3-methylglutaryl-CoA <=> Acetyl-CoA + Acetoacetate (R01360, EC 4.1.3.4). Catalysed by hydroxymethylglutaryl-CoA lyase: HMGCL (119845508), HMGCLL1 (119854001).

Reaction sequence 2
Step 1: Propanoyl-CoA => (S)-Methylmalonyl-CoA. ATP + Propanoyl-CoA + HCO3- <=> ADP + Orthophosphate + (S)-Methylmalonyl-CoA (R01859, EC 6.4.1.3). Catalysed by propionyl-CoA carboxylase alpha subunit: PCCA (119849640); propionyl-CoA carboxylase beta subunit: PCCB (119861136).
Step 2: (S)-Methylmalonyl-CoA <=> (R)-Methylmalonyl-CoA. (R)-Methylmalonyl-CoA <=> (S)-Methylmalonyl-CoA (R02765, EC 5.1.99.1). Catalysed by methylmalonyl-CoA/ethylmalonyl-CoA epimerase: MCEE (119862176).
Step 3: (R)-Methylmalonyl-CoA <=> Succinyl-CoA (R00833, EC 5.4.99.2). Catalysed by methylmalonyl-CoA mutase: MMUT (119852909).

Further reactions
* 3-Methyl-2-oxobutanoic acid + Thiamin diphosphate => 2-Methyl-1-hydroxypropyl-ThPP. 3-Methyl-2-oxobutanoic acid + Thiamin diphosphate <=> 2-Methyl-1-hydroxypropyl-ThPP + CO2 (R07599, EC 1.2.4.4). Catalysed by 2-oxoisovalerate dehydrogenase E1 component subunit alpha: BCKDHA; 2-oxoisovalerate dehydrogenase E1 component subunit beta: BCKDHB.
* 2-Methyl-1-hydroxypropyl-ThPP + Enzyme N6-(lipoyl)lysine <=> [Dihydrolipoyllysine-residue (2-methylpropanoyl)transferase] S-(2-methylpropanoyl)dihydrolipoyllysine + Thiamin diphosphate (R07600, EC 1.2.4.4). Catalysed by 2-oxoisovalerate dehydrogenase E1 component subunit alpha: BCKDHA; 2-oxoisovalerate dehydrogenase E1 component subunit beta: BCKDHB.
* (S)-3-Methyl-2-oxopentanoic acid + Thiamin diphosphate => 2-Methyl-1-hydroxybutyl-ThPP. (S)-3-Methyl-2-oxopentanoic acid + Thiamin diphosphate <=> 2-Methyl-1-hydroxybutyl-ThPP + CO2 (R07603, EC 1.2.4.4). Catalysed by 2-oxoisovalerate dehydrogenase E1 component subunit alpha: BCKDHA; 2-oxoisovalerate dehydrogenase E1 component subunit beta: BCKDHB.
* Enzyme N6-(lipoyl)lysine + 2-Methyl-1-hydroxybutyl-ThPP => [Dihydrolipoyllysine-residue (2-methylpropanoyl)transferase] S-(2-methylbutanoyl)dihydrolipoyllysine + Thiamin diphosphate. 2-Methyl-1-hydroxybutyl-ThPP + Enzyme N6-(lipoyl)lysine <=> [Dihydrolipoyllysine-residue (2-methylpropanoyl)transferase] S-(2-methylbutanoyl)dihydrolipoyllysine + Thiamin diphosphate (R07604, EC 1.2.4.4). Catalysed by 2-oxoisovalerate dehydrogenase E1 component subunit alpha: BCKDHA; 2-oxoisovalerate dehydrogenase E1 component subunit beta: BCKDHB.
* [Dihydrolipoyllysine-residue (2-methylpropanoyl)transferase] S-(2-methylbutanoyl)dihydrolipoyllysine => (S)-2-Methylbutanoyl-CoA + Enzyme N6-(dihydrolipoyl)lysine. (S)-2-Methylbutanoyl-CoA + Enzyme N6-(dihydrolipoyl)lysine <=> CoA + [Dihydrolipoyllysine-residue (2-methylpropanoyl)transferase] S-(2-methylbutanoyl)dihydrolipoyllysine (R03174, EC 2.3.1.168). Catalysed by 2-oxoisovalerate dehydrogenase E2 component (dihydrolipoyl transacylase): DBT.
* (S)-2-Methylbutanoyl-CoA => 2-Methylbut-2-enoyl-CoA. (S)-2-Methylbutanoyl-CoA + Acceptor <=> 2-Methylbut-2-enoyl-CoA + Reduced acceptor (R03172, EC 1.3.8.1, 1.3.8.5, 1.3.8.7). Catalysed by butyryl-CoA dehydrogenase: ACADS (119843499); acyl-CoA dehydrogenase: ACADM; short-chain 2-methylacyl-CoA dehydrogenase: ACADSB (119858353).
* 2-Methylbut-2-enoyl-CoA => (2S,3S)-3-Hydroxy-2-methylbutanoyl-CoA. (2S,3S)-3-Hydroxy-2-methylbutanoyl-CoA <=> 2-Methylbut-2-enoyl-CoA + H2O (R04204, EC 4.2.1.17). Catalysed by enoyl-CoA hydratase: ECHS1 (119858662); enoyl-CoA hydratase / 3-hydroxyacyl-CoA dehydrogenase / 3,2-trans-enoyl-CoA isomerase: EHHADH (119861746); enoyl-CoA hydratase / long-chain 3-hydroxyacyl-CoA dehydrogenase: HADHA (119852599).
* (2S,3S)-3-Hydroxy-2-methylbutanoyl-CoA <=> 2-Methylacetoacetyl-CoA. (2S,3S)-3-Hydroxy-2-methylbutanoyl-CoA + NAD+ <=> 2-Methylacetoacetyl-CoA + NADH + H+ (R04203, EC 1.1.1.178, 1.1.1.35). Catalysed by 3-hydroxyacyl-CoA dehydrogenase: HADH (119854350); enoyl-CoA hydratase / 3-hydroxyacyl-CoA dehydrogenase / 3,2-trans-enoyl-CoA isomerase: EHHADH; 3-hydroxyacyl-CoA dehydrogenase / 3-hydroxy-2-methylbutyryl-CoA dehydrogenase: HSD17B10 (119847007).
* 2-Methylacetoacetyl-CoA => Propanoyl-CoA + Acetyl-CoA. Propanoyl-CoA + Acetyl-CoA <=> CoA + 2-Methylacetoacetyl-CoA (R00927, EC 2.3.1.16). Catalysed by acetyl-CoA acyltransferase 2: ACAA2 (119855505); acetyl-CoA acyltransferase: HADHB (119852600); acetyl-CoA acyltransferase 1: ACAA1 (119850363).
* Acetyl-CoA <=> Acetoacetyl-CoA. 2 Acetyl-CoA <=> CoA + Acetoacetyl-CoA (R00238, EC 2.3.1.16, 2.3.1.9). Catalysed by acetyl-CoA C-acetyltransferase: ACAT1 (119846144), ACAT2 (119852578); acetyl-CoA acyltransferase 2: ACAA2; acetyl-CoA acyltransferase: HADHB; acetyl-CoA acyltransferase 1: ACAA1.
* Acetyl-CoA + Acetoacetyl-CoA => (S)-3-Hydroxy-3-methylglutaryl-CoA. (S)-3-Hydroxy-3-methylglutaryl-CoA + CoA <=> Acetyl-CoA + H2O + Acetoacetyl-CoA (R01978, EC 2.3.3.10). Catalysed by hydroxymethylglutaryl-CoA synthase: HMGCS1 (119855823), HMGCS2 (119860661).
* [Dihydrolipoyllysine-residue (2-methylpropanoyl)transferase] S-(2-methylpropanoyl)dihydrolipoyllysine => 2-Methylpropanoyl-CoA + Enzyme N6-(dihydrolipoyl)lysine. 2-Methylpropanoyl-CoA + Enzyme N6-(dihydrolipoyl)lysine <=> CoA + [Dihydrolipoyllysine-residue (2-methylpropanoyl)transferase] S-(2-methylpropanoyl)dihydrolipoyllysine (R02662, EC 2.3.1.168). Catalysed by 2-oxoisovalerate dehydrogenase E2 component (dihydrolipoyl transacylase): DBT.
* 2-Methylpropanoyl-CoA => 2-Methylprop-2-enoyl-CoA. 2-Methylpropanoyl-CoA + Acceptor <=> 2-Methylprop-2-enoyl-CoA + Reduced acceptor (R02661, EC 1.3.8.1, 1.3.8.5, 1.3.8.7, 1.3.99.-). Catalysed by butyryl-CoA dehydrogenase: ACADS; acyl-CoA dehydrogenase: ACADM; short-chain 2-methylacyl-CoA dehydrogenase: ACADSB; isobutyryl-CoA dehydrogenase: ACAD8 (119846800).
* 2-Methylprop-2-enoyl-CoA => (S)-3-Hydroxyisobutyryl-CoA. 2-Methylprop-2-enoyl-CoA + H2O <=> (S)-3-Hydroxyisobutyryl-CoA (R04224, EC 4.2.1.17). Catalysed by enoyl-CoA hydratase: ECHS1; enoyl-CoA hydratase / 3-hydroxyacyl-CoA dehydrogenase / 3,2-trans-enoyl-CoA isomerase: EHHADH; enoyl-CoA hydratase / long-chain 3-hydroxyacyl-CoA dehydrogenase: HADHA.
* (S)-3-Hydroxyisobutyryl-CoA => (S)-3-Hydroxyisobutyrate. (S)-3-Hydroxyisobutyryl-CoA + H2O <=> CoA + (S)-3-Hydroxyisobutyrate (R05064, EC 3.1.2.4). Catalysed by 3-hydroxyisobutyryl-CoA hydrolase: HIBCH (119863261).
* (S)-3-Hydroxyisobutyrate <=> (S)-Methylmalonate semialdehyde. (S)-3-Hydroxyisobutyrate + NAD+ <=> (S)-Methylmalonate semialdehyde + NADH + H+ (R05066, EC 1.1.1.31). Catalysed by 3-hydroxyisobutyrate dehydrogenase: HIBADH (119851895).
* (S)-Methylmalonate semialdehyde => Methylmalonate. (S)-Methylmalonate semialdehyde + NAD+ + H2O <=> Methylmalonate + NADH + H+ (R03869, EC 1.2.1.3). Catalysed by aldehyde dehydrogenase (NAD+): ALDH2 (119843761), ALDH3A2 (119844509), ALDH16A1 (119847241); aldehyde dehydrogenase family 9 member A1: ALDH9A1 (119859999); aldehyde dehydrogenase family 7 member A1: ALDH7A1 (119855754).
* Methylmalonate => (R)-Methylmalonyl-CoA. Methylmalonate + CoA + ATP <=> (R)-Methylmalonyl-CoA + AMP + Diphosphate (R03383, EC 6.2.1.-). Catalysed by malonyl-CoA/methylmalonyl-CoA synthetase: ACSF3 (119841215).
* (S)-Methylmalonate semialdehyde => Methylmalonate. Methylmalonate + Hydrogen peroxide <=> (S)-Methylmalonate semialdehyde + Oxygen + H2O (R03871, EC 1.2.3.1). Catalysed by aldehyde oxidase: 119863686.
* 3-Methylcrotonyl-CoA <=> 3-Hydroxyisovaleryl-CoA. 3-Hydroxyisovaleryl-CoA <=> 3-Methylcrotonyl-CoA + H2O (R04137, EC 4.2.1.17). Catalysed by enoyl-CoA hydratase: ECHS1; enoyl-CoA hydratase / 3-hydroxyacyl-CoA dehydrogenase / 3,2-trans-enoyl-CoA isomerase: EHHADH; enoyl-CoA hydratase / long-chain 3-hydroxyacyl-CoA dehydrogenase: HADHA.
* Acetoacetate <=> Acetoacetyl-CoA. Succinyl-CoA + Acetoacetate <=> Succinate + Acetoacetyl-CoA (R00410, EC 2.8.3.5). Catalysed by 3-oxoacid CoA-transferase: OXCT1 (119855531).
* Acetoacetate => Acetoacetyl-CoA. ATP + Acetoacetate + CoA <=> AMP + Diphosphate + Acetoacetyl-CoA (R01357, EC 6.2.1.16). Catalysed by acetoacetyl-CoA synthetase: AACS (119843765).
* L-Valine <=> 3-Methyl-2-oxobutanoic acid. L-Valine + 2-Oxoglutarate <=> 3-Methyl-2-oxobutanoic acid + L-Glutamate (R01214, EC 2.6.1.42). Catalysed by branched-chain amino acid aminotransferase: BCAT2, BCAT1.
* (R)-3-Amino-2-methylpropanoate <=> 2-Methyl-3-oxopropanoate. (R)-3-Amino-2-methylpropanoate + Pyruvate <=> 2-Methyl-3-oxopropanoate + L-Alanine (R02050, EC 2.6.1.40). Catalysed by alanine-glyoxylate transaminase / (R)-3-amino-2-methylpropionate-pyruvate transaminase: AGXT2 (119855626).
* 2-Methyl-3-oxopropanoate => Propanoyl-CoA. 2-Methyl-3-oxopropanoate + CoA + NAD+ <=> Propanoyl-CoA + CO2 + NADH + H+ (R00922, EC 1.2.1.27). Catalysed by malonate-semialdehyde dehydrogenase (acetylating) / methylmalonate-semialdehyde dehydrogenase: ALDH6A1 (119857462).
* L-Isoleucine => (S)-3-Methyl-2-oxopentanoic acid. L-Isoleucine + H2O + Oxygen <=> (S)-3-Methyl-2-oxopentanoic acid + Ammonia + Hydrogen peroxide (R02197, EC 1.4.3.2). Catalysed by L-amino-acid oxidase: 119842483, 119842484, 119843047, 119843050.
* L-Isoleucine <=> (S)-3-Methyl-2-oxopentanoic acid. L-Isoleucine + 2-Oxoglutarate <=> (S)-3-Methyl-2-oxopentanoic acid + L-Glutamate (R02199, EC 2.6.1.42). Catalysed by branched-chain amino acid aminotransferase: BCAT2, BCAT1.
* L-3-Aminoisobutanoate <=> (S)-Methylmalonate semialdehyde. L-3-Aminoisobutanoate + 2-Oxoglutarate <=> (S)-Methylmalonate semialdehyde + L-Glutamate (R04188, EC 2.6.1.22). Catalysed by 4-aminobutyrate aminotransferase / (S)-3-amino-2-methylpropionate transaminase: ABAT (119862765).

This pathway is Valine, leucine and isoleucine degradation - Dermochelys coriacea (leatherback sea turtle).
KEGG pathway dcc00280
Class: Metabolism > Amino acid metabolism

Modules complete in this genome
* Leucine degradation, leucine => acetoacetate + acetyl-CoA (M00036)
* Propanoyl-CoA metabolism, propanoyl-CoA => succinyl-CoA (M00741)
